Alpha-ribazole biosynthesis in Kluyvera georgiana ATCC 51603

Class: Nucleoside biosynthesis. Proteins placed by automatic annotation (unreviewed entries).

Sub-pathway: alpha-ribazole from 5,6-dimethylbenzimidazole
Step 1 of 2: nicotinate-nucleotide--dimethylbenzimidazole phosphoribosyltransferase (EC 2.4.2.21). Genes: cobT (M989_01749, A0A1B7K1V7)
  5,6-dimethylbenzimidazole + nicotinate beta-D-ribonucleotide = alpha-ribazole 5'-phosphate + nicotinate + H(+) [RHEA:11196]
